L-methionine biosynthesis via de novo pathway in Brevundimonas mediterranea

Class: Amino-acid biosynthesis. Proteins placed by automatic annotation (unreviewed entries).

Sub-pathway: L-homoserine from L-aspartate
Step 1 of 3: aspartate kinase (EC 2.7.2.4). Genes: BREV_BREV_01561 (A0A7Z8Y2V1)
  L-aspartate + ATP = 4-phospho-L-aspartate + ADP [RHEA:23776]
Step 2 of 3: aspartate-semialdehyde dehydrogenase (EC 1.2.1.11). Genes: asd (BREV_BREV_01192, A0A6G7EHH3), asd2 (BREV_BREV_02432, A0A7Z9C7N2)
  L-aspartate 4-semialdehyde + phosphate + NADP(+) = 4-phospho-L-aspartate + NADPH + H(+) [RHEA:24284]

Sub-pathway: L-methionine from L-homocysteine (MetE route)
Step 1 of 1: 5-methyltetrahydropteroyltriglutamate--homocysteine S-methyltransferase (EC 2.1.1.14). Genes: metE (BREV_BREV_01983, A0A7Z8Y3V0)
  5-methyltetrahydropteroyltri-L-glutamate + L-homocysteine = tetrahydropteroyltri-L-glutamate + L-methionine [RHEA:21196]

Sub-pathway: L-methionine from L-homocysteine (MetH route)
Step 1 of 1: methionine synthase (EC 2.1.1.13). Genes: metH_2 (BREV_BREV_02724, A0A7Z8Y6B9)
  (6S)-5-methyl-5,6,7,8-tetrahydrofolate + L-homocysteine = (6S)-5,6,7,8-tetrahydrofolate + L-methionine [RHEA:11172]

Not placed at a step:
Other members. Genes: hom (BREV_BREV_03372, A0A7Z8Y172)
